Pathway: Bile secretion - Equus asinus (ass)
KEGG pathway eai04976
Organism: Equus asinus (ass) (Eukaryotes > Animals > Mammals > Perissodactyla)
Projected from a reference pathway through KEGG orthologs, so not all of it need apply to this organism.
Class: Organismal Systems > Digestive system

Interactions and regulation (reference wiring, genes placed by orthology)
- Key: -> activation, -| inhibition, => induced expression, =| repressed expression, --- binding, -+- dissociation, ..> indirect effect, -/- lost interaction, ... state change.
- Cholic acid/Chenodeoxycholate/Taurocholate --- NR1H4
- NR1H4 --- RXRA
- NR1H4 => NR0B2; ABCB11; ABCC2
- NR0B2 =| CYP7A1; SLCO1A2/106825571 [SLCO1B]; SLC10A1
- NR1H4 => the complex of SLC51A + SLC51B
- SCT -> SCTR
- SCTR -> GNAS/106825115 [GNAS]
- GNAS/106825115 [GNAS] -> ADCY1 group (ADCY1, ADCY2, ADCY3, ADCY4, ADCY5, ADCY6, ADCY7, ADCY8, ADCY9)
- ADCY1 group -> 3',5'-Cyclic AMP
- 3',5'-Cyclic AMP -> PRKACB/PRKACA
- PRKACB/PRKACA -> CFTR

Genes
- HMGCR (106824005): 3-hydroxy-3-methylglutaryl-Coenzyme A reductase isoform X1 [K00021; EC 1.1.1.34]
- CYP7A1 (106841669): LOW QUALITY PROTEIN: cytochrome P450 7A1 [K00489; EC 1.14.14.23]
- 106831794: bile acid-CoA:amino acid N-acyltransferase-like [K00659; EC 2.3.1.65, 3.1.2.27, 3.1.2.2]
- 106831795: acyl-coenzyme A amino acid N-acyltransferase 2-like [K00659; EC 2.3.1.65, 3.1.2.27, 3.1.2.2]
- 106826094: UDP-glucuronosyltransferase 2C1-like [K00699; EC 2.4.1.17]
- 106826096: UDP-glucuronosyltransferase 2C1-like [K00699; EC 2.4.1.17]
- 106826098: UDP-glucuronosyltransferase 2C1-like isoform X1 [K00699; EC 2.4.1.17]
- 106838827: LOW QUALITY PROTEIN: UDP-glucuronosyltransferase 2A3-like [K00699; EC 2.4.1.17]
- 106840157: UDP-glucuronosyltransferase 2B31-like [K00699; EC 2.4.1.17]
- 106840158: UDP-glucuronosyltransferase 2B31-like [K00699; EC 2.4.1.17]
- 106840160: UDP-glucuronosyltransferase 2B31-like isoform X1 [K00699; EC 2.4.1.17]
- 106843227: LOW QUALITY PROTEIN: UDP-glucuronosyltransferase 2B31-like [K00699; EC 2.4.1.17]
- 106843230: UDP-glucuronosyltransferase 2B4-like isoform X1 [K00699; EC 2.4.1.17]
- 106843231: UDP-glucuronosyltransferase 2B4-like [K00699; EC 2.4.1.17]
- 106844762: LOW QUALITY PROTEIN: UDP-glucuronosyltransferase 1A10-like [K00699; EC 2.4.1.17]
- 106844855: UDP-glucuronosyltransferase 1A10-like [K00699; EC 2.4.1.17]
- 106844857: UDP-glucuronosyltransferase 1A1-like isoform X1 [K00699; EC 2.4.1.17]
- EPHX1 (106844729): epoxide hydrolase 1 [K01253; EC 3.3.2.9]
- FXYD2 (106840265): sodium/potassium-transporting ATPase subunit gamma isoform X1 [K01538]
- ATP1A1 (106835689): sodium/potassium-transporting ATPase subunit alpha-1 isoform X2 [K01539; EC 7.2.2.13]
- ATP1A4 (106835754): sodium/potassium-transporting ATPase subunit alpha-4 isoform X1 [K01539; EC 7.2.2.13]
- ATP1A2 (106835755): sodium/potassium-transporting ATPase subunit alpha-2 [K01539; EC 7.2.2.13]
- ATP1A3 (106847933): sodium/potassium-transporting ATPase subunit alpha-3 isoform X1 [K01539; EC 7.2.2.13]
- ATP1B4 (106824855): protein ATP1B4 isoform X3 [K01540]
- ATP1B3 (106838143): sodium/potassium-transporting ATPase subunit beta-3 [K01540]
- ATP1B1 (106841565): sodium/potassium-transporting ATPase subunit beta-1 [K01540]
- ATP1B2 (106844216): sodium/potassium-transporting ATPase subunit beta-2 isoform X1 [K01540]
- SLCO1A2 (106825551): solute carrier organic anion transporter family, member 1A [K03460]
- PRKACB (106824036): cAMP-dependent protein kinase catalytic subunit beta isoform X1 [K04345; EC 2.7.11.11]
- PRKACA (106844316): cAMP-dependent protein kinase catalytic subunit alpha isoform X1 [K04345; EC 2.7.11.11]
- SCTR (106830460): secretin receptor isoform X1 [K04588]
- GNAS (106825087): guanine nucleotide-binding protein G(s) subunit alpha isoform X1 [K04632]
- 106825115: neuroendocrine secretory protein 55 [K04632]
- KCNN2 (106832185): small conductance calcium-activated potassium channel protein 2 isoform X1 [K04943]
- CFTR (106829379): cystic fibrosis transmembrane conductance regulator [K05031; EC 5.6.1.6]
- 106825571: solute carrier organic anion transporter family, member 1B [K05043]
- SCT (106824957): secretin [K05263]
- ABCB1 (106844768): ATP-dependent translocase ABCB1 isoform X1 [K05658; EC 7.6.2.2]
- ABCB11 (106843503): bile salt export pump isoform X1 [K05664]
- ABCC2 (106846699): ATP-binding cassette, subfamily C (CFTR/MRP), member 2 [K05666]
- ABCC3 (106826522): ATP-binding cassette, subfamily C (CFTR/MRP), member 3 [K05667]
- ABCC4 (106846224): ATP-binding cassette, subfamily C (CFTR/MRP), member 4 [K05673]
- ABCG2 (106831952): broad substrate specificity ATP-binding cassette transporter ABCG2 isoform X1 [K05681]
- ABCG5 (106826316): ATP-binding cassette, subfamily G (WHITE), member 5 (sterolin 1) [K05683]
- ABCG8 (106826307): ATP-binding cassette, subfamily G (WHITE), member 8 (sterolin 2) [K05684]
- SLC9A1 (106839089): sodium/hydrogen exchanger 1 [K05742]
- SLC2A1 (106847800): solute carrier family 2, facilitated glucose transporter member 1 [K07299]
- ADCY1 (106822932): adenylate cyclase type 1 isoform X1 [K08041; EC 4.6.1.1]
- ADCY2 (106823001): adenylate cyclase type 2 isoform X1 [K08042; EC 4.6.1.1]
- ADCY3 (106841140): adenylate cyclase type 3 isoform X1 [K08043; EC 4.6.1.1]
- ADCY4 (106848607): adenylate cyclase type 4 isoform X1 [K08044; EC 4.6.1.1]
- ADCY5 (106823728): LOW QUALITY PROTEIN: adenylate cyclase type 5 [K08045; EC 4.6.1.1]
- ADCY6 (106836825): adenylate cyclase type 6 isoform X1 [K08046; EC 4.6.1.1]
- ADCY7 (106824126): adenylate cyclase type 7 isoform X1 [K08047; EC 4.6.1.1]
- ADCY8 (106824833): adenylate cyclase type 8 isoform X1 [K08048; EC 4.6.1.1]
- ADCY9 (106826021): adenylate cyclase type 9 [K08049; EC 4.6.1.1]
- LOC106842042 (106842042): MFS transporter, OCT family, solute carrier family 22 (organic cation transporter), member 1 [K08198]
- SLC22A7 (106828730): MFS transporter, OCT family, solute carrier family 22 (organic anion transporter), member 7 [K08204]
- SLC22A8 (106822076): MFS transporter, OCT family, solute carrier family 22 (organic anion transporter), member 8 [K08205]
- RXRA (106845341): retinoic acid receptor RXR-alpha isoform X2 [K08524]
- NR1H4 (106827279): bile acid receptor isoform X1 [K08537]
- NR0B2 (106839908): nuclear receptor subfamily 0 group B member 2 [K08563]
- NR0B2 (139039664): nuclear receptor subfamily 0 group B member 2 [K08563]
- SLC27A5 (106846663): bile acyl-CoA synthetase isoform X1 [K08748; EC 6.2.1.7]
- AQP1 (106831069): LOW QUALITY PROTEIN: aquaporin-1 [K09864]
- AQP4 (106822947): aquaporin-4 isoform X1 [K09866]
- AQP8 (106826675): aquaporin-8 [K09869]
- AQP9 (106830047): aquaporin-9 [K09877]
- 106828268: sulfotransferase 2A1-like [K11822; EC 2.8.2.14]
- 106829389: sulfotransferase 2A1-like isoform X1 [K11822; EC 2.8.2.14]
- 106838230: sulfotransferase 2A1-like isoform X1 [K11822; EC 2.8.2.14]
- 106838231: sulfotransferase 2A1-like [K11822; EC 2.8.2.14]
- 106845150: sulfotransferase 2A1-like isoform X2 [K11822; EC 2.8.2.14]
- 123281273: sulfotransferase 2A1-like [K11822; EC 2.8.2.14]
- SLC9A3 (106835892): solute carrier family 9 (sodium/hydrogen exchanger), member 3 [K12040]
- LDLR (106846613): LOW QUALITY PROTEIN: low-density lipoprotein receptor [K12473]
- SLC4A4 (106835101): solute carrier family 4 (sodium bicarbonate cotransporter), member 4 [K13575]
- SLC4A2 (106823325): solute carrier family 4 (anion exchanger), member 2 [K13855]
- SLC4A5 (106823851): electrogenic sodium bicarbonate cotransporter 4 isoform X1 [K13857]
- SCARB1 (106844877): scavenger receptor class B member 1 isoform X2 [K13885]
- SLC5A1 (106826709): sodium/glucose cotransporter 1 isoform X1 [K14158]
- 106847137: sodium/glucose cotransporter 1-like isoform X2 [K14158]
- SLC10A1 (106847734): solute carrier family 10 (sodium/bile acid cotransporter), member 1 [K14341]
- SLC10A2 (106830146): solute carrier family 10 (sodium/bile acid cotransporter), member 2 [K14342]
- NCEH1 (106847538): neutral cholesterol ester hydrolase 1 [K14349; EC 3.1.1.-]
- SLC51A (106848314): organic solute transporter subunit alpha [K14360]
- SLC51B (106823918): organic solute transporter subunit beta [K14361]
- CA2 (106829849): carbonic anhydrase 2 [K18245; EC 4.2.1.1]
